L-homocysteine biosynthesis in Parablautia intestinalis

Class: Amino-acid biosynthesis. Proteins placed by automatic annotation (unreviewed entries).

Sub-pathway: L-homocysteine from S-adenosyl-L-homocysteine
Step 1 of 1: adenosylhomocysteinase (EC 3.13.2.1). Genes: D7V94_07725 (A0A3A9ALV9)
  S-adenosyl-L-homocysteine + H2O = L-homocysteine + adenosine [RHEA:21708]
